L-tryptophan biosynthesis in Flavobacterium cupreum

Class: Amino-acid biosynthesis. Proteins placed by automatic annotation (unreviewed entries).

Sub-pathway: L-tryptophan from chorismate
Step 2 of 5: anthranilate phosphoribosyltransferase (EC 2.4.2.18). Genes: trpD (D0817_16890, A0A434A4B2)
  N-(5-phospho-beta-D-ribosyl)anthranilate + diphosphate = 5-phospho-alpha-D-ribose 1-diphosphate + anthranilate [RHEA:11768]
Step 3 of 5: phosphoribosylanthranilate isomerase (EC 5.3.1.24). Genes: trpF (D0817_16880, A0A434A4E3)
  N-(5-phospho-beta-D-ribosyl)anthranilate = 1-(2-carboxyphenylamino)-1-deoxy-D-ribulose 5-phosphate [RHEA:21540]
Step 4 of 5: indole-3-glycerol-phosphate synthase (EC 4.1.1.48). Genes: trpC (D0817_16885, A0A434A4C9)
  1-(2-carboxyphenylamino)-1-deoxy-D-ribulose 5-phosphate + H(+) = (1S,2R)-1-C-(indol-3-yl)glycerol 3-phosphate + CO2 + H2O [RHEA:23476]
Step 5 of 5: tryptophan synthase (EC 4.2.1.20). Genes: trpB (D0817_16875, A0A434A456), trpA (D0817_16860, A0A434A460)
  (1S,2R)-1-C-(indol-3-yl)glycerol 3-phosphate + L-serine = D-glyceraldehyde 3-phosphate + L-tryptophan + H2O [RHEA:10532]
